Molybdopterin biosynthesis in Rhodothermus marinus DSM 4252

Class: Cofactor biosynthesis. Proteins placed by automatic annotation (unreviewed entries).

Member: molybdopterin molybdotransferase (EC 2.10.1.1). Genes: Rmar_0034 (D0MK30)
  adenylyl-molybdopterin + molybdate = Mo-molybdopterin + AMP + H(+) [RHEA:35047]
Member: GTP 3',8-cyclase (EC 4.1.99.22). Genes: moaA (Rmar_2214, D0MDU9)
  GTP + AH2 + S-adenosyl-L-methionine = (8S)-3',8-cyclo-7,8-dihydroguanosine 5'-triphosphate + 5'-deoxyadenosine + L-methionine + A + H(+) [RHEA:49576]
Member: cyclic pyranopterin monophosphate synthase (EC 4.6.1.17). Genes: moaC (Rmar_2365, D0MEL5)
  (8S)-3',8-cyclo-7,8-dihydroguanosine 5'-triphosphate = cyclic pyranopterin phosphate + diphosphate [RHEA:49580]
Other members. Genes: Rmar_0808 (D0MGE9), Rmar_1337 (D0MIB8)
